Organism: Halobaculum magnesiiphilum NBRC 109044, genome GCF_019823105.1 (Euryarchaeota); 2 of 8 orthologous groups of one pathway present.

- SNZ1, Pyridoxal 5'-phosphate synthase subunit PdxS (COG0214; EC 4.3.3.6): K6T50_RS14940 (WP_222607360.1, 302 aa)
- SNZ2, Pyridoxal 5'-phosphate synthase subunit PdxT (glutamine amidotransferase) (COG0311; EC 4.3.3.6): K6T50_RS11970 (WP_222606818.1, 227 aa)
Not found in this genome: PdxB (COG1052), dxs (COG1154), pdxA (COG1995), pdxJ (COG0854), pdxK (COG2240), pdxH (COG0259)

Pathway or system: Pyridoxal phosphate biosynthesis.
